Organism: Halosimplex rubrum. Proteins placed by automatic annotation (unreviewed entries).

Sub-pathway: (S)-malate from fumarate
Step 1 of 1: fumarate hydratase (EC 4.2.1.2). Genes: fumC (HZS55_00770, A0A7D5NXR5)
  (S)-malate = fumarate + H2O [RHEA:12460]

Sub-pathway: isocitrate from oxaloacetate
Step 1 of 2: citrate synthase (unknown stereospecificity) (EC 2.3.3.16); citrate (Si)-synthase (EC 2.3.3.1). Genes: HZS55_03475 (A0A7D5TBH7)
  oxaloacetate + acetyl-CoA + H2O = citrate + CoA + H(+) [RHEA:16845]

Sub-pathway: succinate from succinyl-CoA (ligase route)
Step 1 of 1: succinate--CoA ligase (ADP-forming) (EC 6.2.1.5); succinate--CoA ligase (GDP-forming) (EC 6.2.1.4). Genes: sucD (HZS55_10020, A0A7D5T5I0), sucC (HZS55_10025, A0A7D5TNU5)
  succinate + ATP + CoA = succinyl-CoA + ADP + phosphate [RHEA:17661]
  GTP + succinate + CoA = succinyl-CoA + GDP + phosphate [RHEA:22120]

Pathway: tricarboxylic acid cycle (carbohydrate metabolism) in Halosimplex rubrum.
